XMP biosynthesis via de novo pathway in Streptomyces pratensis ATCC 33331

Class: Purine metabolism. Proteins placed by automatic annotation (unreviewed entries).

Sub-pathway: XMP from IMP
Step 1 of 1: IMP dehydrogenase (EC 1.1.1.205). Genes: guaB (Sfla_2455, A0A8D4BB38)
  IMP + NAD(+) + H2O = XMP + NADH + H(+) [RHEA:11708]
